Organism: Cenchrus purpureus
Source: MapMan bin assignment (PLAZA 5.0)

Genes assigned to this bin (3):
- GWHGAORA035648
- GWHGAORA058649
- GWHGAORA015650

MapMan bin: Protein biosynthesis > organelle machinery > mitochondrial ribosome > small ribosomal subunit proteome > component mtRPS21 or psRPS21
Identifier: 17.7.1.2.18
Parent bin: Protein biosynthesis > organelle machinery > mitochondrial ribosome > small ribosomal subunit proteome
